Pathway: Cysteine and methionine metabolism - Hylemonella gracilis
KEGG pathway hgr00270
Organism: Hylemonella gracilis (Prokaryotes > Bacteria > Betaproteobacteria > Hylemonella)
Projected from a reference pathway through KEGG orthologs, so not all of it need apply to this organism.
Class: Metabolism > Amino acid metabolism

Cysteine and methionine are sulfur-containing amino acids. Cysteine is synthesized from serine through different pathways in different organism groups. In bacteria and plants, cysteine is converted from serine (via acetylserine) by transfer of hydrogen sulfide. In animals, methionine-derived homocysteine is used as sulfur source and its condensation product with serine (cystathionine) is converted to cysteine. Cysteine is metabolized to pyruvate in multiple routes. Methionine is an essential amino acid, which animals cannot synthesize. In bacteria and plants, methionine is synthesized from aspartate. S-Adenosylmethionine (SAM), synthesized from methionine and ATP, is a methyl group donor in many important transfer reactions including DNA methylation for regulation of gene expression. SAM may also be used to regenerate methionine in the methionine salvage pathway.

Methionine biosynthesis, aspartate => homoserine => methionine (module M00017, partly present):
1) L-Aspartate => 4-Phospho-L-aspartate. ATP + L-Aspartate <=> ADP + 4-Phospho-L-aspartate (R00480, EC 2.7.2.4). Catalysed by aspartate kinase: DW355_10010.
2) 4-Phospho-L-aspartate => L-Aspartate 4-semialdehyde. L-Aspartate 4-semialdehyde + Orthophosphate + NADP+ <=> 4-Phospho-L-aspartate + NADPH + H+ (R02291, EC 1.2.1.11). Catalysed by aspartate-semialdehyde dehydrogenase: asd (DW355_09415).
3) L-Aspartate 4-semialdehyde <=> L-Homoserine. L-Homoserine + NAD+ <=> L-Aspartate 4-semialdehyde + NADH + H+ (R01773, EC 1.1.1.3). Catalysed by homoserine dehydrogenase: DW355_14350. Alternatively: L-Homoserine + NADP+ <=> L-Aspartate 4-semialdehyde + NADPH + H+ (R01775, EC 1.1.1.3). Catalysed by homoserine dehydrogenase: DW355_14350.
4) L-Homoserine <=> O-Succinyl-L-homoserine. Succinyl-CoA + L-Homoserine <=> CoA + O-Succinyl-L-homoserine (R01777, EC 2.3.1.46). Catalysed by homoserine O-acetyltransferase/O-succinyltransferase: DW355_03615.
5) O-Succinyl-L-homoserine => L-Cystathionine. Reaction R03260. No gene is listed for this step.
6) From the product of step 3: L-Homoserine => O-Phospho-L-homoserine. Reaction R01771. No gene is listed for this step.
7) O-Phospho-L-homoserine => L-Cystathionine. Reaction R13363. No gene is listed for this step.
8) L-Cystathionine => L-Homocysteine. L-Cystathionine + H2O <=> L-Homocysteine + Ammonia + Pyruvate (R01286, EC 4.4.1.13). Catalysed by cysteine-S-conjugate beta-lyase: DW355_13255.
9) L-Homocysteine => L-Methionine. 5-Methyltetrahydrofolate + L-Homocysteine <=> Tetrahydrofolate + L-Methionine (R00946, EC 2.1.1.13). Catalysed by 5-methyltetrahydrofolate--homocysteine methyltransferase: DW355_03290, DW355_03270. Alternatively: 5-Methyltetrahydropteroyltri-L-glutamate + L-Homocysteine <=> Tetrahydropteroyltri-L-glutamate + L-Methionine (R04405, EC 2.1.1.14). Catalysed by 5-methyltetrahydropteroyltriglutamate--homocysteine methyltransferase: DW355_11910.

Methionine degradation (module M00035, partly present):
1) L-Methionine => S-Adenosyl-L-methionine. Orthophosphate + Diphosphate + S-Adenosyl-L-methionine <=> ATP + L-Methionine + H2O (R00177, EC 2.5.1.6). Catalysed by S-adenosylmethionine synthetase: DW355_07835.
2) S-Adenosyl-L-methionine => S-Adenosyl-L-homocysteine. Reaction R04858. No gene is listed for this step.
3) S-Adenosyl-L-homocysteine => L-Homocysteine. S-Adenosyl-L-homocysteine + H2O <=> Adenosine + L-Homocysteine (R00192, EC 3.13.2.1). Catalysed by adenosylhomocysteinase: DW355_05310.
4) L-Serine + L-Homocysteine => L-Cystathionine. Reaction R01290. No gene is listed for this step.

Further reactions:
* 5'-Methylthioadenosine => 5-Methylthio-D-ribose. 5'-Methylthioadenosine + H2O <=> Adenine + 5-Methylthio-D-ribose (R01401, EC 3.2.2.9). Catalysed by adenosylhomocysteine nucleosidase: DW355_05890.
* 5'-Methylthioadenosine => S-Methyl-5-thio-D-ribose 1-phosphate. 5'-Methylthioadenosine + Orthophosphate <=> Adenine + S-Methyl-5-thio-D-ribose 1-phosphate (R01402, EC 2.4.2.28). Catalysed by purine-nucleoside/S-methyl-5'-thioadenosine phosphorylase / adenosine deaminase: pgeF (DW355_11700).
* 4-Methylthio-2-oxobutanoic acid => L-Methionine. 4-Methylthio-2-oxobutanoic acid + L-Glutamate <=> L-Methionine + 2-Oxoglutarate (R07396, EC 2.6.1.57). Catalysed by aromatic-amino-acid transaminase: DW355_11510.
* S-Adenosyl-L-homocysteine => S-Ribosyl-L-homocysteine. S-Adenosyl-L-homocysteine + H2O <=> S-Ribosyl-L-homocysteine + Adenine (R00194, EC 3.2.2.9). Catalysed by adenosylhomocysteine nucleosidase: DW355_05890.
* L-Serine <=> O-Acetyl-L-serine. L-Serine + Acetyl-CoA <=> O-Acetyl-L-serine + CoA (R00586, EC 2.3.1.30). Catalysed by serine O-acetyltransferase: cysE (DW355_16115).
* L-Homoserine => O-Acetyl-L-homoserine. Acetyl-CoA + L-Homoserine <=> CoA + O-Acetyl-L-homoserine (R01776, EC 2.3.1.31). Catalysed by homoserine O-acetyltransferase/O-succinyltransferase: DW355_03615.
* 2-Oxobutanoate <=> (S)-2-Aminobutanoate. (S)-2-Aminobutanoate + 2-Oxoglutarate <=> 2-Oxobutanoate + L-Glutamate (R10991, EC 2.6.1.42). Catalysed by branched-chain amino acid aminotransferase: DW355_02995.
* (S)-2-Aminobutanoate => gamma-L-Glutamyl-L-2-aminobutyrate. ATP + L-Glutamate + (S)-2-Aminobutanoate <=> ADP + Orthophosphate + gamma-L-Glutamyl-L-2-aminobutyrate (R10993, EC 6.3.2.2). Catalysed by glutamate---cysteine ligase: gshA (DW355_05820), gshA (DW355_16355).
* gamma-L-Glutamyl-L-2-aminobutyrate => Ophthalmate. ATP + gamma-L-Glutamyl-L-2-aminobutyrate + Glycine <=> ADP + Orthophosphate + Ophthalmate (R10994, EC 6.3.2.3). Catalysed by glutathione synthase: DW355_04785.
* O-Succinyl-L-homoserine => L-Homocysteine. O-Succinyl-L-homoserine + Hydrogen sulfide <=> L-Homocysteine + Succinate (R01288, EC 2.5.1.-). Catalysed by O-succinylhomoserine sulfhydrylase: DW355_16765.
* L-Cysteine <=> Pyruvate. L-Cysteine + H2O <=> Hydrogen sulfide + Pyruvate + Ammonia (R00782, EC 4.4.1.13). Catalysed by cysteine-S-conjugate beta-lyase: DW355_13255.
* Mercaptopyruvate => Pyruvate. Mercaptopyruvate + Thioredoxin <=> Hydrogen sulfide + Pyruvate + Thioredoxin disulfide (R03105, EC 2.8.1.2). Catalysed by thiosulfate/3-mercaptopyruvate sulfurtransferase: DW355_16705.
* L-Cystine => Thiocysteine. L-Cystine + H2O <=> Pyruvate + Ammonia + Thiocysteine (R02408, EC 4.4.1.13). Catalysed by cysteine-S-conjugate beta-lyase: DW355_13255.
* L-Serine => Dehydroalanine. L-Serine <=> Dehydroalanine + H2O (R00590, EC 4.3.1.17). Catalysed by L-serine/L-threonine ammonia-lyase: DW355_05170.
* O-Phospho-L-serine <=> 3-Phosphonooxypyruvate. O-Phospho-L-serine + 2-Oxoglutarate <=> 3-Phosphonooxypyruvate + L-Glutamate (R04173, EC 2.6.1.52). Catalysed by phosphoserine aminotransferase: DW355_15065.
* 3-Phosphonooxypyruvate <=> 3-Phospho-D-glycerate. 3-Phospho-D-glycerate + NAD+ <=> 3-Phosphonooxypyruvate + NADH + H+ (R01513, EC 1.1.1.95). Catalysed by D-3-phosphoglycerate dehydrogenase / 2-oxoglutarate reductase: DW355_01115, DW355_10335.
* O-Acetyl-L-serine => S-Sulfo-L-cysteine. O-Acetyl-L-serine + Thiosulfate <=> S-Sulfo-L-cysteine + Acetate (R03132, EC 2.5.1.144). Catalysed by S-sulfo-L-cysteine synthase (O-acetyl-L-serine-dependent): DW355_08950.
* L-Methionine S-oxide => L-Methionine. L-Methionine + Thioredoxin disulfide + H2O <=> L-Methionine S-oxide + Thioredoxin (R02025, EC 1.8.4.14). Catalysed by L-methionine (R)-S-oxide reductase: DW355_05440.
* (2R)-3-Sulfolactate <=> 3-Sulfopyruvate. (2R)-3-Sulfolactate + NAD+ <=> 3-Sulfopyruvate + NADH + H+ (R07136, EC 1.1.1.37). Catalysed by malate dehydrogenase: DW355_14665.
* (2R)-3-Sulfolactate <=> 3-Sulfopyruvate. (2R)-3-Sulfolactate + NADP+ <=> 3-Sulfopyruvate + NADPH + H+ (R07137, EC 1.1.1.338). Catalysed by (2R)-3-sulfolactate dehydrogenase (NADP+): DW355_01255.

Compounds on the reference map, across all species:
S-Adenosyl-L-methionine; S-Adenosyl-L-homocysteine; Pyruvate; L-Alanine; L-Aspartate; Glutathione; Sulfate; L-Serine; L-Methionine; Sulfite; L-Cysteine; 2-Oxobutanoate; L-Homocysteine; 5'-Methylthioadenosine; 3-Phospho-D-glycerate; L-Homoserine; Hydrogen sulfide; Methanethiol; L-Aspartate 4-semialdehyde; L-Cystine; L-Cysteate; 3-Sulfino-L-alanine; D-Cysteine; Mercaptopyruvate; O-Acetyl-L-serine; O-Phospho-L-serine; O-Acetyl-L-homoserine; O-Succinyl-L-homoserine; S-Adenosylmethioninamine; 4-Methylthio-2-oxobutanoic acid; 1-Aminocyclopropane-1-carboxylate; L-Homocystine; Thiocysteine; Dehydroalanine; L-Cystathionine; (S)-2-Aminobutanoate; L-Methionine S-oxide; 4-Phospho-L-aspartate; 5-Methylthio-D-ribose; N-Formylmethionine; 3-Phosphonooxypyruvate; S-Inosyl-L-homocysteine; S-Ribosyl-L-homocysteine; S-Methyl-5-thio-D-ribose 1-phosphate; S-Methyl-5-thio-D-ribulose 1-phosphate; Nicotianamine; Aminoacyl-L-methionine; S-Glutathionyl-L-cysteine; 3-Sulfinylpyruvate; 3-Sulfopyruvate; 3-Mercaptolactate; S-Sulfo-L-cysteine; Ethylene; 3-(Methylthio)propanoate; Sulfur dioxide; 1-Deoxy-D-xylulose 5-phosphate; HSO3-; (S)-3-Sulfolactate; (2R)-3-Sulfolactate; 1,2-Dihydroxy-5-(methylthio)pent-1-en-3-one; 2,3-Diketo-5-methylthiopentyl-1-phosphate; 2-Hydroxy-3-keto-5-methylthiopentenyl-1-phosphate; N-Acyl-L-homoserine lactone; 5'-S-Methyl-5'-thioinosine; gamma-L-Glutamyl-L-2-aminobutyrate; Ophthalmate; S-Methyl-1-thio-D-xylulose 5-phosphate

Related pathways:
* Glycolysis / Gluconeogenesis; Alanine, aspartate and glutamate metabolism; Glycine, serine and threonine metabolism; Valine, leucine and isoleucine biosynthesis; Taurine and hypotaurine metabolism; Glutathione metabolism; Pyruvate metabolism; Propanoate metabolism; Pantothenate and CoA biosynthesis; Terpenoid backbone biosynthesis; Sulfur metabolism
